Organism: Mycolicibacterium psychrotolerans. Proteins placed by automatic annotation (unreviewed entries).

Member: tRNA (guanine(46)-N(7))-methyltransferase (EC 2.1.1.33). Genes: trmB (MPSYJ_06710, A0A7I7M5D0)
  guanosine(46) in tRNA + S-adenosyl-L-methionine = N(7)-methylguanosine(46) in tRNA + S-adenosyl-L-homocysteine [RHEA:42708]

Pathway: N(7)-methylguanine-tRNA biosynthesis (trna modification) in Mycolicibacterium psychrotolerans.
